A KEGG organism pathway
Organism: Campylobacter peloridis (Prokaryotes > Bacteria > Campylobacterota > Campylobacter)
The steps and any description are KEGG's general ones. This genome's genes are matched to them by orthology.

Reaction sequence 1
1) Acetyl-CoA <=> Acetyl phosphate. Acetyl-CoA + Orthophosphate <=> CoA + Acetyl phosphate (R00230, EC 2.3.1.8). Catalysed by phosphate acetyltransferase: pta (CPEL_0706).
2) Acetyl phosphate <=> Acetate. ATP + Acetate <=> ADP + Acetyl phosphate (R00315, EC 2.7.2.1). Catalysed by acetate kinase: ackA (CPEL_0707).

Further reactions
* Acetyl-CoA => Malonyl-CoA. ATP + Acetyl-CoA + HCO3- <=> ADP + Orthophosphate + Malonyl-CoA (R00742, EC 6.4.1.2). Catalysed by acetyl-CoA carboxylase, biotin carboxylase subunit: accC (CPEL_1404); acetyl-CoA carboxylase carboxyl transferase subunit alpha: accA (CPEL_0299); acetyl-CoA carboxylase carboxyl transferase subunit beta: accD (CPEL_0216); acetyl-CoA carboxylase biotin carboxyl carrier protein: accB (CPEL_1405).
* Succinate <=> Fumarate. Quinone + Succinate <=> Hydroquinone + Fumarate (R02164, EC 1.3.5.1). Catalysed by succinate dehydrogenase flavoprotein subunit: frdA (CPEL_0340); succinate dehydrogenase iron-sulfur subunit: frdB (CPEL_0341); succinate dehydrogenase subunit C: frdC (CPEL_0339).
* Fumarate <=> (S)-Malate. (S)-Malate <=> Fumarate + H2O (R01082, EC 4.2.1.2). Catalysed by fumarate hydratase, class II: fumC (CPEL_0433).
* Acetyl-CoA => Pyruvate. 2 Reduced ferredoxin + Acetyl-CoA + CO2 + 2 H+ <=> 2 Oxidized ferredoxin + Pyruvate + CoA (R01196, EC 1.2.7.1, 1.2.7.11). Catalysed by 2-oxoglutarate/2-oxoacid ferredoxin oxidoreductase subunit alpha: oorA (CPEL_0883); 2-oxoglutarate/2-oxoacid ferredoxin oxidoreductase subunit beta: oorB (CPEL_0882); pyruvate-ferredoxin/flavodoxin oxidoreductase: por (CPEL_0398).
* Acetyl-CoA => Pyruvate. Pyruvate + CoA + Oxidized flavodoxin <=> Acetyl-CoA + CO2 + Reduced flavodoxin (R10866, EC 1.2.8.1). Catalysed by pyruvate-ferredoxin/flavodoxin oxidoreductase: por.
* Pyruvate => Oxaloacetate. ATP + Pyruvate + HCO3- <=> ADP + Orthophosphate + Oxaloacetate (R00344, EC 6.4.1.1). Catalysed by pyruvate carboxylase subunit A: pycA (CPEL_0541); pyruvate carboxylase subunit B: pycB (CPEL_1312).
* Oxaloacetate => (S)-Malate. (S)-Malate + NAD+ <=> Oxaloacetate + NADH + H+ (R00342, EC 1.1.1.37). Catalysed by malate dehydrogenase: mdh (CPEL_0885).
* Succinyl-CoA => 2-Oxoglutarate. 2 Reduced ferredoxin + Succinyl-CoA + CO2 + 2 H+ <=> 2 Oxidized ferredoxin + 2-Oxoglutarate + CoA (R01197, EC 1.2.7.11, 1.2.7.3). Catalysed by 2-oxoglutarate/2-oxoacid ferredoxin oxidoreductase subunit alpha: oorA; 2-oxoglutarate/2-oxoacid ferredoxin oxidoreductase subunit beta: oorB; 2-oxoglutarate ferredoxin oxidoreductase subunit delta: oorD (CPEL_0884); 2-oxoglutarate ferredoxin oxidoreductase subunit gamma: oorC (CPEL_0881).
* 10-Formyltetrahydrofolate => 5,10-Methenyltetrahydrofolate. 5,10-Methenyltetrahydrofolate + H2O <=> 10-Formyltetrahydrofolate + H+ (R01655, EC 3.5.4.9). Catalysed by methylenetetrahydrofolate dehydrogenase (NADP+) / methenyltetrahydrofolate cyclohydrolase: folD (CPEL_0536).
* 5,10-Methenyltetrahydrofolate => 5,10-Methylenetetrahydrofolate. 5,10-Methylenetetrahydrofolate + NADP+ <=> 5,10-Methenyltetrahydrofolate + NADPH (R01220, EC 1.5.1.5). Catalysed by methylenetetrahydrofolate dehydrogenase (NADP+) / methenyltetrahydrofolate cyclohydrolase: folD.

This pathway is Carbon fixation pathways in prokaryotes - Campylobacter peloridis.
KEGG pathway cpel00720
Class: Metabolism > Energy metabolism

Modules complete in this genome
* Phosphate acetyltransferase-acetate kinase pathway, acetyl-CoA => acetate (M00579)
